Protein modification > glycosylation > N-linked glycosylation > dolichol-phosphate-linked oligosaccharide precursor assembly > alpha-1,2-mannosyltransferase (ALG11)
Erigeron canadensis, MapMan bin assignment (PLAZA 5.0)

Identifier: 18.1.1.4.5
Parent bin: Protein modification > glycosylation > N-linked glycosylation > dolichol-phosphate-linked oligosaccharide precursor assembly

Genes assigned to this bin (1):
- ECA238G4598
